Organism: Roseococcus suduntuyensis. Proteins placed by automatic annotation (unreviewed entries).

Sub-pathway: chorismate from D-erythrose 4-phosphate and phosphoenolpyruvate
Step 2 of 7: 3-dehydroquinate synthase (EC 4.2.3.4); shikimate kinase (EC 2.7.1.71). Genes: aroB (GGQ83_000858, A0A840A986)
  7-phospho-2-dehydro-3-deoxy-D-arabino-heptonate = 3-dehydroquinate + phosphate [RHEA:21968]
  shikimate + ATP = 3-phosphoshikimate + ADP + H(+) [RHEA:13121]
Step 3 of 7: 3-dehydroquinate dehydratase (EC 4.2.1.10). Genes: aroQ (GGQ83_003097, A0A840AEZ8)
  3-dehydroquinate = 3-dehydroshikimate + H2O [RHEA:21096]
Step 4 of 7: shikimate dehydrogenase (NADP(+)) (EC 1.1.1.25). Genes: aroE (GGQ83_003779, A0A840AI93)
  shikimate + NADP(+) = 3-dehydroshikimate + NADPH + H(+) [RHEA:17737]
Step 6 of 7: 3-phosphoshikimate 1-carboxyvinyltransferase (EC 2.5.1.19). Genes: aroA (GGQ83_000028, A0A840A6X0)
  3-phosphoshikimate + phosphoenolpyruvate = 5-O-(1-carboxyvinyl)-3-phosphoshikimate + phosphate [RHEA:21256]
Step 7 of 7: chorismate synthase (EC 4.2.3.5). Genes: aroC (GGQ83_003365, A0A840AD86)
  5-O-(1-carboxyvinyl)-3-phosphoshikimate = chorismate + phosphate [RHEA:21020]

Pathway: chorismate biosynthesis (metabolic intermediate biosynthesis) in Roseococcus suduntuyensis.
